Streptomycin biosynthesis - Pistricoccus aurantiacus
KEGG pathway paur00521
Organism: Pistricoccus aurantiacus (Prokaryotes > Bacteria > other Gammaproteobacteria > Pistricoccus)
The steps and any description are KEGG's general ones. This genome's genes are matched to them by orthology.
Class: Metabolism > Biosynthesis of other secondary metabolites

## Reactions
dTDP-4-oxo-6-deoxy-D-glucose <=> dTDP-4-dehydro-beta-L-rhamnose (R06514, EC 5.1.3.13). Catalysed by dTDP-4-dehydrorhamnose 3,5-epimerase: rfbC (FGL86_11120).
dTDP-4-dehydro-beta-L-rhamnose => dTDP-L-rhamnose. dTDP-L-rhamnose + NADP+ <=> dTDP-4-dehydro-beta-L-rhamnose + NADPH + H+ (R02777, EC 1.1.1.133). Catalysed by dTDP-4-dehydrorhamnose reductase: FGL86_02315.
D-Glucose 1-phosphate <=> D-Glucose 6-phosphate (R08639, EC 5.4.2.2). Catalysed by phosphomannomutase / phosphoglucomutase: FGL86_06470.
1D-myo-Inositol 3-phosphate => myo-Inositol. 1D-myo-Inositol 3-phosphate + H2O <=> myo-Inositol + Orthophosphate (R01187, EC 3.1.3.25). Catalysed by myo-inositol-1(or 4)-monophosphatase: FGL86_01030, FGL86_13125.
D-Glucose => D-Glucose 6-phosphate. ATP + D-Glucose <=> ADP + D-Glucose 6-phosphate (R00299, EC 2.7.1.2). Catalysed by glucokinase: glk (FGL86_17520).
